Pathway: Lysine biosynthesis - Polaromonas sp. JS666
KEGG pathway pol00300
Organism: Polaromonas sp. JS666 (Prokaryotes > Bacteria > Betaproteobacteria > Polaromonas)
Derived from the reference map by orthology, which does not show that the pathway is active here.
Class: Metabolism > Amino acid metabolism

[Lysine biosynthesis, succinyl-DAP pathway, aspartate => lysine (module M00016, complete in this genome)]
Step 1: L-Aspartate => 4-Phospho-L-aspartate. ATP + L-Aspartate <=> ADP + 4-Phospho-L-aspartate (R00480, EC 2.7.2.4). Catalysed by aspartate kinase: Bpro_2860.
Step 2: 4-Phospho-L-aspartate => L-Aspartate 4-semialdehyde. L-Aspartate 4-semialdehyde + Orthophosphate + NADP+ <=> 4-Phospho-L-aspartate + NADPH + H+ (R02291, EC 1.2.1.11). Catalysed by aspartate-semialdehyde dehydrogenase: Bpro_3612.
Step 3: L-Aspartate 4-semialdehyde => (2S,4S)-4-Hydroxy-2,3,4,5-tetrahydrodipicolinate. L-Aspartate 4-semialdehyde + Pyruvate <=> (2S,4S)-4-Hydroxy-2,3,4,5-tetrahydrodipicolinate + H2O (R10147, EC 4.3.3.7). Catalysed by 4-hydroxy-tetrahydrodipicolinate synthase: Bpro_3170, Bpro_3814, Bpro_2195, Bpro_2209, Bpro_0687.
Step 4: (2S,4S)-4-Hydroxy-2,3,4,5-tetrahydrodipicolinate => 2,3,4,5-Tetrahydrodipicolinate. 2,3,4,5-Tetrahydrodipicolinate + NAD+ + H2O <=> (2S,4S)-4-Hydroxy-2,3,4,5-tetrahydrodipicolinate + NADH + H+ (R04198, EC 1.17.1.8). Catalysed by 4-hydroxy-tetrahydrodipicolinate reductase: Bpro_4608. Alternatively: 2,3,4,5-Tetrahydrodipicolinate + NADP+ + H2O <=> (2S,4S)-4-Hydroxy-2,3,4,5-tetrahydrodipicolinate + NADPH + H+ (R04199, EC 1.17.1.8). Catalysed by 4-hydroxy-tetrahydrodipicolinate reductase: Bpro_4608.
Step 5: 2,3,4,5-Tetrahydrodipicolinate => N-Succinyl-2-L-amino-6-oxoheptanedioate. Succinyl-CoA + 2,3,4,5-Tetrahydrodipicolinate + H2O <=> CoA + N-Succinyl-2-L-amino-6-oxoheptanedioate (R04365, EC 2.3.1.117). Catalysed by 2,3,4,5-tetrahydropyridine-2,6-dicarboxylate N-succinyltransferase: Bpro_1996.
Step 6: N-Succinyl-2-L-amino-6-oxoheptanedioate <=> N-Succinyl-LL-2,6-diaminoheptanedioate. N-Succinyl-LL-2,6-diaminoheptanedioate + 2-Oxoglutarate <=> N-Succinyl-2-L-amino-6-oxoheptanedioate + L-Glutamate (R04475, EC 2.6.1.17). Catalysed by acetylornithine/N-succinyldiaminopimelate aminotransferase: Bpro_3572; N-succinyldiaminopimelate aminotransferase: Bpro_1997.
Step 7: N-Succinyl-LL-2,6-diaminoheptanedioate => LL-2,6-Diaminoheptanedioate. N-Succinyl-LL-2,6-diaminoheptanedioate + H2O <=> Succinate + LL-2,6-Diaminoheptanedioate (R02734, EC 3.5.1.18). Catalysed by succinyl-diaminopimelate desuccinylase: Bpro_1994.
Step 8: LL-2,6-Diaminoheptanedioate <=> meso-2,6-Diaminoheptanedioate (R02735, EC 5.1.1.7). Catalysed by diaminopimelate epimerase: Bpro_1058.
Step 9: meso-2,6-Diaminoheptanedioate => L-Lysine. meso-2,6-Diaminoheptanedioate <=> L-Lysine + CO2 (R00451, EC 4.1.1.20). Catalysed by diaminopimelate decarboxylase: Bpro_0777, Bpro_4782.

[Further reactions]
- 2-Oxoadipate <=> L-2-Aminoadipate. L-2-Aminoadipate + 2-Oxoglutarate <=> 2-Oxoadipate + L-Glutamate (R01939, EC 2.6.1.39). Catalysed by 2-aminoadipate transaminase: Bpro_4240, Bpro_2746, Bpro_3951.
- meso-2,6-Diaminoheptanedioate => UDP-N-acetylmuramoyl-L-alanyl-gamma-D-glutamyl-meso-2,6-diaminopimelate. ATP + UDP-N-acetylmuramoyl-L-alanyl-D-glutamate + meso-2,6-Diaminoheptanedioate <=> ADP + Orthophosphate + UDP-N-acetylmuramoyl-L-alanyl-gamma-D-glutamyl-meso-2,6-diaminopimelate (R02788, EC 6.3.2.13). Catalysed by UDP-N-acetylmuramoyl-L-alanyl-D-glutamate--2,6-diaminopimelate ligase: Bpro_1070.
- UDP-N-acetylmuramoyl-L-alanyl-gamma-D-glutamyl-meso-2,6-diaminopimelate => UDP-N-acetylmuramoyl-L-alanyl-D-glutamyl-6-carboxy-L-lysyl-D-alanyl-D-alanine. ATP + UDP-N-acetylmuramoyl-L-alanyl-gamma-D-glutamyl-meso-2,6-diaminopimelate + D-Alanyl-D-alanine <=> ADP + Orthophosphate + UDP-N-acetylmuramoyl-L-alanyl-D-glutamyl-6-carboxy-L-lysyl-D-alanyl-D-alanine (R04617, EC 6.3.2.10). Catalysed by UDP-N-acetylmuramoyl-tripeptide--D-alanyl-D-alanine ligase: Bpro_1071.
- L-Homoserine <=> L-Aspartate 4-semialdehyde. L-Homoserine + NAD+ <=> L-Aspartate 4-semialdehyde + NADH + H+ (R01773, EC 1.1.1.3). Catalysed by homoserine dehydrogenase: Bpro_2190, Bpro_5333.
- L-Homoserine <=> L-Aspartate 4-semialdehyde. L-Homoserine + NADP+ <=> L-Aspartate 4-semialdehyde + NADPH + H+ (R01775, EC 1.1.1.3). Catalysed by homoserine dehydrogenase: Bpro_2190, Bpro_5333.

[Modules complete in this genome]
- Lysine biosynthesis, succinyl-DAP pathway, aspartate => lysine (M00016)
